Amino acid metabolism

Organism: Oryza glaberrima
Source: Plant Reactome R-OGL-2744343; GO: amino acid metabolic process (GO:0006520)

Inferred computationally, by protein orthology, from the curated rice pathway; names of forms and residue numbers follow that pathway's proteins.

Parent pathway: Metabolism and regulation
Child pathways:
- Citrulline-nitric oxide cycle
- Methionine salvage pathway
- S-adenosyl-L-methionine cycle
- S-methylmethionine cycle
- Amino acid biosynthesis
- Amino acid catabolism

Members (sub-pathways included) (207): LOC127752787, LOC127753068, LOC127754274, LOC127754336, LOC127754348, LOC127754893, LOC127755341, LOC127755519, LOC127755951, LOC127756895, LOC127757145, LOC127757153, LOC127757265, LOC127757502, LOC127757559, LOC127757682, LOC127759832, LOC127760255, LOC127761039, LOC127761245, LOC127761415, LOC127761428, LOC127761539, LOC127761687, LOC127761833, LOC127762164, LOC127762232, LOC127762344, LOC127762411, LOC127762639, LOC127762923, LOC127763050, LOC127763150, LOC127763202, LOC127763226, LOC127763264, LOC127763583, LOC127763884, LOC127764076, LOC127764206, LOC127764208, LOC127764422, LOC127764436, LOC127764670, LOC127764740, LOC127765125, LOC127765287, LOC127765389, LOC127765489, LOC127765574, LOC127765767, LOC127765895, LOC127765955, LOC127765988, LOC127766224, LOC127766285, LOC127766514, LOC127766605, LOC127766622, LOC127766647, LOC127766652, LOC127766855, LOC127766941, LOC127766948, LOC127766968, LOC127767032, LOC127767089, LOC127767202, LOC127767244, LOC127767712, LOC127767834, LOC127768123, LOC127768145, LOC127768885, LOC127768916, LOC127768993, LOC127769004, LOC127769302, LOC127769471, LOC127769534, LOC127769631, LOC127769978, LOC127770003, LOC127770090, LOC127770096, LOC127770395, LOC127770464, LOC127770635, LOC127771043, LOC127771288, LOC127771389, LOC127771488, LOC127771544, LOC127772025, LOC127772046, LOC127772047, LOC127772197, LOC127772310, LOC127772330, LOC127772899, LOC127773242, LOC127773737, LOC127774009, LOC127774156, LOC127774176, LOC127774344, LOC127775452, LOC127775543, LOC127775634, LOC127775779, LOC127776269, LOC127776426, LOC127776849, LOC127777133, LOC127778364, LOC127778929, LOC127779012, LOC127779033, LOC127779507, LOC127779601, LOC127779650, LOC127780882, LOC127780889, LOC127781247, LOC127781417, LOC127781726, LOC127781807, LOC127782053, LOC127782816, LOC127782883, LOC127782898, LOC127783233, LOC127783659, LOC127783943, LOC127784455, LOC127784852, LOC127785769, LOC127786301, ORGLA01G0034800, ORGLA01G0056400, ORGLA01G0075600, ORGLA01G0095800, ORGLA01G0202000, ORGLA01G0257600, ORGLA01G0326500, ORGLA01G0363400, ORGLA01G0396800, ORGLA02G0051200, ORGLA02G0103700, ORGLA02G0131600, ORGLA02G0172900, ORGLA02G0179400, ORGLA02G0203800, ORGLA02G0225900, ORGLA02G0252200, ORGLA02G0266900, ORGLA02G0303700, ORGLA03G0011100, ORGLA03G0086500, ORGLA03G0089700, ORGLA03G0207700, ORGLA03G0254900, ORGLA03G0294200, ORGLA03G0303100, ORGLA03G0304600, ORGLA03G0311300, ORGLA03G0336000, ORGLA04G0003200, ORGLA04G0076100, ORGLA04G0121500, ORGLA04G0146400, ORGLA04G0194600, ORGLA05G0020200, ORGLA05G0056200, ORGLA05G0173200, ORGLA05G0213500, ORGLA05G0217700, ORGLA06G0095600, ORGLA06G0121900, ORGLA06G0149200, ORGLA06G0179900, ORGLA07G0130500, ORGLA07G0175200, ORGLA07G0193900, ORGLA07G0250500, ORGLA08G0010000, ORGLA08G0016300, ORGLA08G0153200, ORGLA08G0176000, ORGLA08G0212800, ORGLA09G0045400, ORGLA09G0088400, ORGLA09G0169300, ORGLA10G0129900, ORGLA10G0139400, ORGLA11G0024000, ORGLA11G0058300, ORGLA11G0062500, ORGLA12G0012600, ORGLA12G0057600, ORGLA12G0101500, ORGLA12G0156000, ORGLA12G0156400, ORGLA12G0165900, ORGLA12G0166100, ORGLA12G0183800, ORGLA12G0203300